Protein lipoylation via exogenous pathway in Lentibacillus halodurans

Class: Protein modification. Proteins placed by automatic annotation (unreviewed entries).

Sub-pathway: protein N(6)-(lipoyl)lysine from lipoate
Step 1 of 2: lipoate--protein ligase (EC 6.3.1.20). Genes: SAMN04488072_10291 (A0A1I0W181)
  L-lysyl-[lipoyl-carrier protein] + (R)-lipoate + ATP = N(6)-[(R)-lipoyl]-L-lysyl-[lipoyl-carrier protein] + AMP + diphosphate + H(+) [RHEA:49288]
